Pyridoxal 5'-phosphate salvage in Pseudomonas reinekei

Class: Cofactor metabolism. Proteins placed by automatic annotation (unreviewed entries).

Sub-pathway: pyridoxal 5'-phosphate from pyridoxal
Step 1 of 1: pyridoxal kinase (EC 2.7.1.35). Genes: pdxY (BVK86_14300, A0A1H0P8G8)
  pyridoxal + ATP = pyridoxal 5'-phosphate + ADP + H(+) [RHEA:10224]

Sub-pathway: pyridoxal 5'-phosphate from pyridoxine 5'-phosphate
Step 1 of 1: pyridoxal 5'-phosphate synthase (EC 1.4.3.5). Genes: pdxH (BVK86_13130, A0A1Q9WWV7)
  pyridoxine 5'-phosphate + O2 = pyridoxal 5'-phosphate + H2O2 [RHEA:15149]
  pyridoxamine 5'-phosphate + O2 + H2O = pyridoxal 5'-phosphate + H2O2 + NH4(+) [RHEA:15817]
